MapMan bin: Protein biosynthesis > translation initiation > Pre-Initiation Complex (PIC) module > eIF3 mRNA-to-PIC binding complex > component eIF3l
Species: Zostera marina
Database: MapMan bin assignment (PLAZA 5.0)
Identifier: 17.4.1.3.12
Parent bin: Protein biosynthesis > translation initiation > Pre-Initiation Complex (PIC) module > eIF3 mRNA-to-PIC binding complex

Genes assigned to this bin (1):
- Zosma04g06660
